# Peroxisome - Sardina pilchardus (sardine)
KEGG pathway spil04146
Organism: Sardina pilchardus (sardine) (Eukaryotes > Animals > Fishes > other Teleostei)
Projected from a reference pathway through KEGG orthologs, so not all of it need apply to this organism.
Class: Cellular Processes > Transport and catabolism

[Interactions and regulation (reference wiring, genes placed by orthology)]
pex1 is linked to pex6 (relation type not given).
pex7 is linked to pex5/pex5lb/pex5la (relation type not given).
pex5/pex5lb/pex5la is linked to pex14 (relation type not given).
pex13 is linked to pex14 (relation type not given).

[Genes]
idh1 (134078067): isocitrate dehydrogenase [K00031; EC 1.1.1.42]
idh2 (134093534): isocitrate dehydrogenase [K00031; EC 1.1.1.42]
xdh (134067051): xanthine dehydrogenase/oxidase [K00106; EC 1.17.1.4, 1.17.3.2]
acox3 (134059382): acyl-CoA oxidase [K00232; EC 1.3.3.6]
acox1 (134093045): acyl-CoA oxidase [K00232; EC 1.3.3.6]
134089314: D-amino-acid oxidase [K00273; EC 1.4.3.3]
pipox (134100110): peroxisomal sarcosine oxidase isoform X1 [K00306; EC 1.5.3.1, 1.5.3.7]
phyh (134061939): phytanoyl-CoA hydroxylase [K00477; EC 1.14.11.18]
cratb (134072910): carnitine O-acetyltransferase [K00624; EC 2.3.1.7]
134088431: carnitine O-acetyltransferase [K00624; EC 2.3.1.7]
crata (134100515): carnitine O-acetyltransferase [K00624; EC 2.3.1.7]
134092854: bile acid-CoA:amino acid N-acyltransferase [K00659; EC 2.3.1.65, 3.1.2.27, 3.1.2.2]
agps (134078159): alkyldihydroxyacetonephosphate synthase [K00803; EC 2.5.1.26]
agxta (134058307): alanine-glyoxylate transaminase / serine-glyoxylate transaminase / serine-pyruvate transaminase [K00830; EC 2.6.1.44, 2.6.1.45, 2.6.1.51]
agxtb (134098483): alanine-glyoxylate transaminase / serine-glyoxylate transaminase / serine-pyruvate transaminase [K00830; EC 2.6.1.44, 2.6.1.45, 2.6.1.51]
mvk (134088719): mevalonate kinase [K00869; EC 2.7.1.36]
mlycd (134094190): malonyl-CoA decarboxylase [K01578; EC 4.1.1.9]
hmgcll1 (134063972): hydroxymethylglutaryl-CoA lyase [K01640; EC 4.1.3.4]
hmgcl (134068146): hydroxymethylglutaryl-CoA lyase [K01640; EC 4.1.3.4]
amacr (134100807): alpha-methylacyl-CoA racemase [K01796; EC 5.1.99.4]
acsl5 (134061895): long-chain-fatty-acid---CoA ligase [K01897; EC 6.2.1.3]
acsl3b (134062944): long-chain-fatty-acid---CoA ligase [K01897; EC 6.2.1.3]
acsl1a (134067901): long-chain-fatty-acid---CoA ligase [K01897; EC 6.2.1.3]
acsl4a (134068502): long-chain-fatty-acid---CoA ligase [K01897; EC 6.2.1.3]
134068708: long-chain-fatty-acid---CoA ligase [K01897; EC 6.2.1.3]
acsl6 (134079911): long-chain-fatty-acid---CoA ligase [K01897; EC 6.2.1.3]
acsl4b (134080420): long-chain-fatty-acid---CoA ligase [K01897; EC 6.2.1.3]
acsl2 (134088569): long-chain-fatty-acid---CoA ligase [K01897; EC 6.2.1.3]
acsl3a (134099447): long-chain-fatty-acid---CoA ligase [K01897; EC 6.2.1.3]
nudt13 (134077110): NAD+ diphosphatase [K03426; EC 3.6.1.22]
nudt12 (134089334): NAD+ diphosphatase [K03426; EC 3.6.1.22]
cat (134093624): catalase [K03781; EC 1.11.1.6]
sod2 (134098475): superoxide dismutase, Fe-Mn family [K04564; EC 1.15.1.1]
sod1 (134080138): superoxide dismutase, Cu-Zn family [K04565; EC 1.15.1.1]
abcd1 (134087714): ATP-binding cassette, subfamily D (ALD), member 1 [K05675; EC 7.6.2.4]
abcd2 (134061799): ATP-binding cassette, subfamily D (ALD), member 2 [K05676; EC 7.6.2.4]
abcd3a (134065703): ATP-binding cassette, subfamily D (ALD), member 3 [K05677; EC 7.6.2.4]
134102486: ATP-binding cassette, subfamily D (ALD), member 3 [K05677; EC 7.6.2.4]
abcd4 (134070649): ATP-binding cassette, subfamily D (ALD), member 4 [K05678; EC 7.6.2.8]
crot (134082993): carnitine O-octanoyltransferase [K05940; EC 2.3.1.137]
pex2 (134065892): peroxin-2 [K06664; EC 2.3.2.27, 2.3.2.36]
acaa1 (134066611): acetyl-CoA acyltransferase 1 [K07513; EC 2.3.1.16]
ehhadh (134078619): enoyl-CoA hydratase / 3-hydroxyacyl-CoA dehydrogenase / 3,2-trans-enoyl-CoA isomerase [K07514; EC 4.2.1.17, 1.1.1.35, 5.3.3.8]
pecr (134070848): peroxisomal trans-2-enoyl-CoA reductase [K07753; EC 1.3.1.38]
ephx2 (134067312): soluble epoxide hydrolase / lipid-phosphate phosphatase [K08726; EC 3.3.2.10, 3.1.3.76]
134094475: long-chain fatty acid transport protein 2-like [K08746; EC 6.2.1.-, 6.2.1.3]
scp2a (134070477): sterol carrier protein 2 [K08764; EC 2.3.1.176]
dhrs4 (134059512): dehydrogenase/reductase SDR family member 4 [K11147; EC 1.1.-.-]
prdx5 (134079538): peroxiredoxin 5 [K11187; EC 1.11.1.24]
hao1 (134068020): (S)-2-hydroxy-acid oxidase [K11517; EC 1.1.3.15]
hao2 (134078494): (S)-2-hydroxy-acid oxidase [K11517; EC 1.1.3.15]
acot8 (134091767): acyl-CoA thioesterase 8 [K11992; EC 3.1.2.27]
hacl1 (134082386): 2-hydroxyacyl-CoA lyase [K12261; EC 4.1.2.63]
hsd17b4 (134089289): (3R)-3-hydroxyacyl-CoA dehydrogenase / 3a,7a,12a-trihydroxy-5b-cholest-24-enoyl-CoA hydratase / enoyl-CoA hydratase 2 [K12405; EC 1.1.1.-, 4.2.1.107, 4.2.1.119]
decr2 (134070273): 2,4-dienoyl-CoA reductase [(3E)-enoyl-CoA-producing], peroxisomal [K13237; EC 1.3.1.124]
pmvk (134082623): phosphomevalonate kinase [K13273; EC 2.7.4.2]
prdx1 (134070533): peroxiredoxin 1 [K13279; EC 1.11.1.24]
134096566: peroxiredoxin 1 [K13279; EC 1.11.1.24]
pex16 (134095461): peroxin-16 [K13335]
pex3 (134072425): peroxin-3 [K13336]
pex19 (134075005): peroxin-19 [K13337]
pex1 (134073255): peroxin-1 [K13338; EC 3.6.4.-]
pex6 (134095519): peroxin-6 [K13339; EC 3.6.4.-]
pex7 (134098310): peroxin-7 [K13341]
pex5 (134083246): peroxin-5 [K13342]
pex5lb (134102401): peroxin-5 [K13342]
pex5la (134102413): peroxin-5 [K13342]
pex14 (134087886): peroxin-14 [K13343]
pex13 (134063849): peroxin-13 [K13344]
pex12 (134079964): peroxin-12 [K13345]
pex10 (134088213): peroxin-10 [K13346; EC 2.3.2.27]
pxmp2 (134089312): peroxisomal membrane protein 2 [K13347]
mpv17 (134098426): protein Mpv17 [K13348]
mpv17l2 (134101860): protein Mpv17 [K13348]
134102690: protein Mpv17 [K13348]
mpv17l (134076213): Mpv17-like protein [K13349]
si:ch211-120k19.1 (134082198): Mpv17-like protein [K13349]
134093697: Mpv17-like protein [K13349]
pxmp4 (134092611): peroxisomal membrane protein 4 [K13350]
pex11a (134094725): peroxin-11A [K13351]
pex11b (134072521): peroxin-11B [K13352]
pex11g (134101950): peroxin-11C [K13353]
slc25a17 (134076662): solute carrier family 25 (peroxisomal adenine nucleotide transporter), member 17 [K13354]
slc25a17l (134076820): solute carrier family 25 (peroxisomal adenine nucleotide transporter), member 17 [K13354]
nudt19 (134095130): acyl-coenzyme A diphosphatase NUDT19, mitochondrial [K13355; EC 3.6.1.77]
si:dkey-97m3.1 (134062572): alcohol-forming fatty acyl-CoA reductase [K13356; EC 1.2.1.84]
far1 (134093651): alcohol-forming fatty acyl-CoA reductase [K13356; EC 1.2.1.84]
